Base excision repair - Desulfoluna limicola
KEGG pathway dek03410
Organism: Desulfoluna limicola (Prokaryotes > Bacteria > Thermodesulfobacteriota > Desulfoluna)
The steps and any description are KEGG's general ones. This genome's genes are matched to them by orthology.
Class: Genetic Information Processing > Replication and repair

Base excision repair (BER) is the predominant DNA damage repair pathway for the processing of small base lesions, derived from oxidation and alkylation damages. BER is normally defined as DNA repair initiated by lesion-specific DNA glycosylases and completed by either of the two sub-pathways: short-patch BER where only one nucleotide is replaced and long-patch BER where 2-13 nucleotides are replaced. Each sub-pathway of BER relies on the formation of protein complexes that assemble at the site of the DNA lesion and facilitate repair in a coordinated fashion. This process of complex formation appears to provide an increase in specificity and efficiency to the BER pathway, thereby facilitating the maintenance of genome integrity by preventing the accumulation of highly toxic repair intermediates.

## Genes
- nth (DSLASN_32830): endonuclease III [K10773; EC 3.2.2.-, 4.2.99.18]
- ung (DSLASN_32900): uracil-DNA glycosylase [K03648; EC 3.2.2.27]
- mutY (DSLASN_19610): A/G-specific adenine glycosylase [K03575; EC 3.2.2.31]
- DSLASN_32150: AraC family transcriptional regulator [K13529; EC 3.2.2.21]
- tag (DSLASN_19600): DNA-3-methyladenine glycosylase I [K01246; EC 3.2.2.20]
- DSLASN_03060: hypothetical protein [K21929; EC 3.2.2.27]
- exoA (DSLASN_43490): exodeoxyribonuclease III [K01142; EC 3.1.11.2]
- nfo (DSLASN_06630): putative endonuclease 4 [K01151; EC 3.1.21.2]
- polA (DSLASN_25400): DNA polymerase [K02335; EC 2.7.7.7]
- recJ (DSLASN_04090): single-stranded-DNA-specific exonuclease RecJ [K07462; EC 3.1.-.-]
- ligA (DSLASN_14640): DNA ligase [K01972; EC 6.5.1.2]
